Anaplerotic Reactions in Shimwellia blattae DSM 4481 NBRC 105725
Subsystem of EMBL GEMs Shimwellia blattae DSM 4481 NBRC 105725, a genome-scale metabolic model of Shimwellia blattae DSM 4481 NBRC 105725. It holds 8 reactions and 10 genes.
The model file names no subsystems; reactions are grouped by the subsystem or pathway that their identifiers have in BiGG, VMH, KEGG or MetaCyc, so a group may be only a fragment of its pathway.

1. Isocitrate lyase, EC 4.1.3.1
   Isocitrate → Glyoxylate + Succinate  (cytosol)
   Genes: WP_002445430.1

2. Malate synthase, EC 2.3.3.9
   Acetyl-CoA + Glyoxylate + H2O → Coenzyme A + H+ + L-Malate  (cytosol)
   Genes: WP_081489170.1

3. Malic enzyme (NAD), EC 1.1.1.39
   L-Malate + Nicotinamide adenine dinucleotide → CO2 + Nicotinamide adenine dinucleotide - reduced + Pyruvate  (cytosol)
   Genes: WP_002440965.1

4. Malic enzyme (NADP), EC 1.1.1.40
   L-Malate + Nicotinamide adenine dinucleotide phosphate → CO2 + Nicotinamide adenine dinucleotide phosphate - reduced + Pyruvate  (cytosol)
   Genes: WP_002441256.1

5. Inorganic diphosphatase, EC 3.6.1.1
   H2O + Diphosphate → H+ + 2 Phosphate  (cytosol)
   Genes: WP_002441309.1 or WP_002441675.1 or WP_002442247.1 or WP_014715854.1

6. Inorganic triphosphatase, EC 3.6.1.25
   H2O + Inorganic triphosphate → H+ + Phosphate + Diphosphate  (cytosol)
   Genes: WP_002441309.1 or WP_014715854.1

7. Phosphoenolpyruvate carboxylase, EC 4.1.1.31
   CO2 + H2O + Phosphoenolpyruvate → H+ + Oxaloacetate + Phosphate  (cytosol)
   Genes: WP_002442697.1

8. Phosphoenolpyruvate carboxykinase, EC 4.1.1.49
   ATP + Oxaloacetate → ADP + CO2 + Phosphoenolpyruvate  (cytosol)
   Genes: WP_002444778.1